# Glyma.04G115500 targets

Organism: Glycine max
Source: PlantRegMap
Method: promoter motif matches that lie in conserved elements or pass the FunTFBS conservation filter

Targets with a functional binding site (FunTFBS) (29):
Glyma.02G122200, Glyma.03G248900, Glyma.04G061100, Glyma.04G238300, Glyma.04G253200, Glyma.05G031700, Glyma.05G050000, Glyma.05G215900, Glyma.06G125600, Glyma.08G010000, Glyma.08G021900, Glyma.08G042400, Glyma.08G358700, Glyma.09G009300, Glyma.09G015000, Glyma.11G019200, Glyma.11G240100, Glyma.12G065900, Glyma.13G034500, Glyma.13G111800, Glyma.14G068400, Glyma.15G113800, Glyma.16G156400, Glyma.16G181600, Glyma.17G112800,
Glyma.17G132000, Glyma.19G205300, Glyma.20G014200, Glyma.20G241800

Targets with a motif in a conserved element (215):
Glyma.01G003800, Glyma.01G036800, Glyma.01G050900, Glyma.01G078700, Glyma.01G087500, Glyma.01G147900, Glyma.01G149000, Glyma.01G158000, Glyma.01G164000, Glyma.01G173300, Glyma.01G204800, Glyma.01G208800, Glyma.02G010900, Glyma.02G039700, Glyma.02G058500, Glyma.02G063900, Glyma.02G065100, Glyma.02G076100, Glyma.02G086200, Glyma.02G123400, Glyma.02G129000, Glyma.02G193500, Glyma.02G193800, Glyma.02G199500, Glyma.02G201400,
Glyma.02G202600, Glyma.02G290700, Glyma.02G302700, Glyma.03G014000, Glyma.03G015100, Glyma.03G082800, Glyma.03G117700, Glyma.03G120900, Glyma.03G139600, Glyma.03G186000, Glyma.03G220800, Glyma.03G222100, Glyma.03G222200, Glyma.04G005600, Glyma.04G032200, Glyma.04G042700, Glyma.04G084000, Glyma.04G103700, Glyma.04G103900, Glyma.04G128700, Glyma.04G168700, Glyma.04G173500, Glyma.04G226600, Glyma.04G243800, Glyma.05G010200,
Glyma.05G027100, Glyma.05G053900, Glyma.05G084600, Glyma.05G105200, Glyma.05G158300, Glyma.05G162300, Glyma.05G238300, Glyma.05G241100, Glyma.06G001000, Glyma.06G076200, Glyma.06G104900, Glyma.06G105000, Glyma.06G119500, Glyma.06G141400, Glyma.06G166000, Glyma.06G248100, Glyma.06G252300, Glyma.06G266600, Glyma.06G304900, Glyma.06G314700, Glyma.07G010700, Glyma.07G034500, Glyma.07G073700, Glyma.07G206600, Glyma.07G209100,
Glyma.07G268100, Glyma.08G152000, Glyma.08G174400, Glyma.08G174500, Glyma.08G176500, Glyma.08G222700, Glyma.08G268100, Glyma.08G289200, Glyma.08G296400, Glyma.08G315800, Glyma.08G333700, Glyma.09G031200, Glyma.09G035900, Glyma.09G078800, Glyma.09G084800, Glyma.09G146500, Glyma.09G208100, Glyma.09G212900, Glyma.09G227900, Glyma.09G232100, Glyma.10G000100, Glyma.10G009900, Glyma.10G011300, Glyma.10G083400, Glyma.10G123200,
Glyma.10G144000, Glyma.10G159900, Glyma.10G190300, Glyma.10G195500, Glyma.10G286000, Glyma.11G033400, Glyma.11G038300, Glyma.11G079500, Glyma.11G094800, Glyma.11G098100, Glyma.11G102700, Glyma.11G130000, Glyma.11G158700, Glyma.11G169600, Glyma.11G209100, Glyma.11G214500, Glyma.12G030000, Glyma.12G046700, Glyma.12G051700, Glyma.12G051900, Glyma.12G052000, Glyma.12G099700, Glyma.12G110100, Glyma.12G153800, Glyma.12G157300,
Glyma.12G174800, Glyma.12G176300, Glyma.12G202600, Glyma.12G209700, Glyma.12G225700, Glyma.12G227500, Glyma.13G029600, Glyma.13G062900, Glyma.13G112400, Glyma.13G112800, Glyma.13G114200, Glyma.13G202800, Glyma.13G234500, Glyma.13G247000, Glyma.13G248200, Glyma.13G258600, Glyma.13G275300, Glyma.13G309800, Glyma.13G324800, Glyma.13G335300, Glyma.13G335400, Glyma.13G340700, Glyma.14G063300, Glyma.14G080200, Glyma.14G085500,
Glyma.15G008300, Glyma.15G025300, Glyma.15G039100, Glyma.15G065700, Glyma.15G073500, Glyma.15G073600, Glyma.15G100400, Glyma.15G163100, Glyma.15G169300, Glyma.15G212000, Glyma.15G224600, Glyma.15G249800, Glyma.16G021400, Glyma.16G069300, Glyma.16G070300, Glyma.16G089200, Glyma.16G108800, Glyma.16G145300, Glyma.17G001200, Glyma.17G005600, Glyma.17G028000, Glyma.17G034000, Glyma.17G057400, Glyma.17G061800, Glyma.17G077300,
Glyma.17G095200, Glyma.17G095500, Glyma.17G103400, Glyma.17G107500, Glyma.17G118100, Glyma.17G161300, Glyma.17G185900, Glyma.17G201800, Glyma.17G239200, Glyma.17G245100, Glyma.18G030200, Glyma.18G042100, Glyma.18G048000, Glyma.18G048100, Glyma.18G066500, Glyma.18G097100, Glyma.18G125800, Glyma.18G139000, Glyma.18G292800, Glyma.18G301300, Glyma.19G028300, Glyma.19G071400, Glyma.19G081000, Glyma.19G092400, Glyma.19G112400,
Glyma.19G137900, Glyma.19G187300, Glyma.19G187400, Glyma.20G051300, Glyma.20G067100, Glyma.20G094700, Glyma.20G103500, Glyma.20G148600, Glyma.20G159800, Glyma.20G181000, Glyma.20G194600, Glyma.20G208500, Glyma.U015300, Glyma.U017800, Glyma.U034400
